A KEGG organism pathway
Organism: Equus caballus (horse) (Eukaryotes > Animals > Mammals > Perissodactyla)
Derived from the reference map by orthology, which does not show that the pathway is active here.

Reaction sequence 1:
1. Acetyl-CoA + Oxaloacetate <=> Citrate. Citrate + CoA <=> Acetyl-CoA + H2O + Oxaloacetate (R00351, EC 2.3.3.1). Catalysed by citrate synthase: CS (100052279).
2. Citrate <=> Isocitrate. Citrate <=> cis-Aconitate + H2O (R01325, EC 4.2.1.3). Catalysed by aconitate hydratase: ACO2 (100055803), ACO1 (100067866). Then: Isocitrate <=> cis-Aconitate + H2O (R01900, EC 4.2.1.3). Catalysed by aconitate hydratase: ACO2, ACO1. Alternatively: Citrate <=> Isocitrate (R01324, EC 4.2.1.3). Catalysed by aconitate hydratase: ACO2, ACO1.
3. Isocitrate => 2-Oxoglutarate. Isocitrate + NADP+ <=> Oxalosuccinate + NADPH + H+ (R01899, EC 1.1.1.42). Catalysed by isocitrate dehydrogenase: IDH1 (100066416), IDH2 (100069086). Then: Oxalosuccinate <=> 2-Oxoglutarate + CO2 (R00268, EC 1.1.1.42). Catalysed by isocitrate dehydrogenase: IDH1, IDH2. Alternatively: Isocitrate + NADP+ <=> 2-Oxoglutarate + CO2 + NADPH + H+ (R00267, EC 1.1.1.42). Catalysed by isocitrate dehydrogenase: IDH1, IDH2. Alternatively: Isocitrate + NAD+ <=> 2-Oxoglutarate + CO2 + NADH + H+ (R00709, EC 1.1.1.41). Catalysed by isocitrate dehydrogenase (NAD+): IDH3B (100052969), IDH3G (100057896), IDH3A (100060114), 102148971.
4. 2-Oxoglutarate + Enzyme N6-(lipoyl)lysine => [Dihydrolipoyllysine-residue succinyltransferase] S-succinyldihydrolipoyllysine. 2-Oxoglutarate + Thiamin diphosphate <=> 3-Carboxy-1-hydroxypropyl-ThPP + CO2 (R00621, EC 1.2.4.2). Catalysed by 2-oxoglutarate dehydrogenase E1 component: OGDHL (100051533), OGDH (100065225). Then: 3-Carboxy-1-hydroxypropyl-ThPP + Enzyme N6-(lipoyl)lysine <=> [Dihydrolipoyllysine-residue succinyltransferase] S-succinyldihydrolipoyllysine + Thiamin diphosphate (R03316, EC 1.2.4.2). Catalysed by 2-oxoglutarate dehydrogenase E1 component: OGDHL, OGDH. Alternatively: 2-Oxoglutarate + Enzyme N6-(lipoyl)lysine <=> [Dihydrolipoyllysine-residue succinyltransferase] S-succinyldihydrolipoyllysine + CO2 (R01700, EC 1.2.4.2). Catalysed by 2-oxoglutarate dehydrogenase E1 component: OGDHL, OGDH.
5. [Dihydrolipoyllysine-residue succinyltransferase] S-succinyldihydrolipoyllysine <=> Succinyl-CoA + Enzyme N6-(dihydrolipoyl)lysine. Succinyl-CoA + Enzyme N6-(dihydrolipoyl)lysine <=> CoA + [Dihydrolipoyllysine-residue succinyltransferase] S-succinyldihydrolipoyllysine (R02570, EC 2.3.1.61). Catalysed by 2-oxoglutarate dehydrogenase E2 component (dihydrolipoamide succinyltransferase): DLST (100057047).
6. Enzyme N6-(dihydrolipoyl)lysine <=> Enzyme N6-(lipoyl)lysine. Enzyme N6-(dihydrolipoyl)lysine + NAD+ <=> Enzyme N6-(lipoyl)lysine + NADH + H+ (R07618, EC 1.8.1.4). Catalysed by dihydrolipoyl dehydrogenase: DLD (100050920).
7. Succinyl-CoA <=> Succinate. GTP + Succinate + CoA <=> GDP + Orthophosphate + Succinyl-CoA (R00432, EC 6.2.1.4). Catalysed by succinyl-CoA synthetase alpha subunit: SUCLG1 (100067584); succinyl-CoA synthetase beta subunit: SUCLA2 (100050430), SUCLG2 (100063955). Alternatively: ITP + Succinate + CoA <=> IDP + Orthophosphate + Succinyl-CoA (R00727, EC 6.2.1.4). Catalysed by succinyl-CoA synthetase alpha subunit: SUCLG1; succinyl-CoA synthetase beta subunit: SUCLA2, SUCLG2.
8. Succinate <=> Fumarate. Quinone + Succinate <=> Hydroquinone + Fumarate (R02164, EC 1.3.5.1). Catalysed by succinate dehydrogenase (ubiquinone) flavoprotein subunit: SDHA (100034244); succinate dehydrogenase (ubiquinone) iron-sulfur subunit: SDHB (100050091); succinate dehydrogenase (ubiquinone) cytochrome b560 subunit: SDHC (100065940); succinate dehydrogenase (ubiquinone) membrane anchor subunit: SDHD (100629334).
9. Fumarate <=> (S)-Malate. (S)-Malate <=> Fumarate + H2O (R01082, EC 4.2.1.2). Catalysed by fumarate hydratase, class II: FH (100060381).
10. (S)-Malate <=> Oxaloacetate. (S)-Malate + NAD+ <=> Oxaloacetate + NADH + H+ (R00342, EC 1.1.1.37). Catalysed by malate dehydrogenase: MDH1 (100051612); malate dehydrogenase: MDH2 (100061046).

Reaction sequence 2:
1. Pyruvate + Thiamin diphosphate => 2-(alpha-Hydroxyethyl)thiamine diphosphate. Pyruvate + Thiamin diphosphate <=> 2-(alpha-Hydroxyethyl)thiamine diphosphate + CO2 (R00014, EC 1.2.4.1). Catalysed by pyruvate dehydrogenase E1 component subunit alpha: PDHA1 (100051597), PDHA2 (100053606); pyruvate dehydrogenase E1 component subunit beta: PDHB (100050581).
2. 2-(alpha-Hydroxyethyl)thiamine diphosphate + Enzyme N6-(lipoyl)lysine <=> [Dihydrolipoyllysine-residue acetyltransferase] S-acetyldihydrolipoyllysine + Thiamin diphosphate (R03270, EC 1.2.4.1). Catalysed by pyruvate dehydrogenase E1 component subunit alpha: PDHA1, PDHA2; pyruvate dehydrogenase E1 component subunit beta: PDHB.
3. [Dihydrolipoyllysine-residue acetyltransferase] S-acetyldihydrolipoyllysine <=> Acetyl-CoA + Enzyme N6-(dihydrolipoyl)lysine. Acetyl-CoA + Enzyme N6-(dihydrolipoyl)lysine <=> CoA + [Dihydrolipoyllysine-residue acetyltransferase] S-acetyldihydrolipoyllysine (R02569, EC 2.3.1.12). Catalysed by pyruvate dehydrogenase E2 component (dihydrolipoyllysine-residue acetyltransferase): DLAT (100062027).
- Alternative to steps 1-3: Pyruvate => Acetyl-CoA. Pyruvate + CoA + NAD+ <=> Acetyl-CoA + CO2 + NADH + H+ (R00209, EC 1.2.1.104). Catalysed by pyruvate dehydrogenase E1 component subunit alpha: PDHA1, PDHA2; pyruvate dehydrogenase E1 component subunit beta: PDHB; dihydrolipoyl dehydrogenase: DLD; pyruvate dehydrogenase E2 component (dihydrolipoyllysine-residue acetyltransferase): DLAT.
4. Enzyme N6-(dihydrolipoyl)lysine <=> Enzyme N6-(lipoyl)lysine. Reaction R07618 (DLD), as in step 6 of reaction sequence 1.

Further reactions:
- Acetyl-CoA + Oxaloacetate <=> Citrate. ATP + Citrate + CoA <=> ADP + Orthophosphate + Acetyl-CoA + Oxaloacetate (R00352, EC 2.3.3.8). Catalysed by ATP citrate (pro-S)-lyase: ACLY (100053195).
- Oxaloacetate => Phosphoenolpyruvate. GTP + Oxaloacetate <=> GDP + Phosphoenolpyruvate + CO2 (R00431, EC 4.1.1.32). Catalysed by phosphoenolpyruvate carboxykinase (GTP): PCK2 (100054903), PCK1 (100055710).
- Oxaloacetate => Phosphoenolpyruvate. ITP + Oxaloacetate <=> IDP + Phosphoenolpyruvate + CO2 (R00726, EC 4.1.1.32). Catalysed by phosphoenolpyruvate carboxykinase (GTP): PCK2, PCK1.
- Pyruvate => Oxaloacetate. ATP + Pyruvate + HCO3- <=> ADP + Orthophosphate + Oxaloacetate (R00344, EC 6.4.1.1). Catalysed by pyruvate carboxylase: PC (100052853).

Compounds on the reference map, across all species:
Pyruvate; Acetyl-CoA; 2-Oxoglutarate; Oxaloacetate; Succinate; Thiamin diphosphate; Phosphoenolpyruvate; Succinyl-CoA; Fumarate; (S)-Malate; Citrate; Isocitrate; cis-Aconitate; 2-(alpha-Hydroxyethyl)thiamine diphosphate; Oxalosuccinate; 3-Carboxy-1-hydroxypropyl-ThPP; Enzyme N6-(lipoyl)lysine; Enzyme N6-(dihydrolipoyl)lysine; [Dihydrolipoyllysine-residue succinyltransferase] S-succinyldihydrolipoyllysine; [Dihydrolipoyllysine-residue acetyltransferase] S-acetyldihydrolipoyllysine

This pathway is Citrate cycle (TCA cycle) - Equus caballus (horse).
KEGG pathway ecb00020
Class: Metabolism > Carbohydrate metabolism

The citrate cycle (TCA cycle, Krebs cycle) is an important aerobic pathway for the final steps of the oxidation of carbohydrates and fatty acids. The cycle starts with acetyl-CoA, the activated form of acetate, derived from glycolysis and pyruvate oxidation for carbohydrates and from beta oxidation of fatty acids. The two-carbon acetyl group in acetyl-CoA is transferred to the four-carbon compound of oxaloacetate to form the six-carbon compound of citrate. In a series of reactions two carbons in citrate are oxidized to CO2 and the reaction pathway supplies NADH for use in the oxidative phosphorylation and other metabolic processes. The pathway also supplies important precursor metabolites including 2-oxoglutarate. At the end of the cycle the remaining four-carbon part is transformed back to oxaloacetate. According to the genome sequence data, many organisms seem to lack genes for the full cycle, but contain genes for specific segments.

Modules complete in this genome:
- Citrate cycle, first carbon oxidation, oxaloacetate => 2-oxoglutarate (M00010)
- Citrate cycle, second carbon oxidation, 2-oxoglutarate => oxaloacetate (M00011)
- Gluconeogenesis, oxaloacetate => fructose-6P (M00003)
- Citrate cycle (TCA cycle, Krebs cycle) (M00009)
- Pyruvate oxidation, pyruvate => acetyl-CoA (M00307)

Related pathways:
- Glycolysis / Gluconeogenesis; Ascorbate and aldarate metabolism; Fatty acid biosynthesis; Fatty acid elongation; Fatty acid degradation; Oxidative phosphorylation; Arginine biosynthesis; Alanine, aspartate and glutamate metabolism; Valine, leucine and isoleucine degradation; Tyrosine metabolism; D-Amino acid metabolism; Glyoxylate and dicarboxylate metabolism

References:
- Nishizuka Y (ed). [Metabolic Maps] (In Japanese) Tokyo Kagaku Dojin (1980)
- Nishizuka Y et al. [Cellular Functions and Metabolic Maps] (In Japanese) Tokyo Kagaku Dojin (1997)
- Michal G. Biochemical Pathways Wiley (1999)
